DNA replication in Agrobacterium tumefaciens str. B6

Class: Genetic information processing. Proteins placed by automatic annotation (unreviewed entries).

Member: ribonucleoside-diphosphate reductase (EC 1.17.4.1). Genes: nrdE (AGR4A_Cc30016, A0A822V2I7), nrdF (AGR4A_Cc30017, A0A822V2Z7)
  a 2'-deoxyribonucleoside 5'-diphosphate + [thioredoxin]-disulfide + H2O = a ribonucleoside 5'-diphosphate + [thioredoxin]-dithiol [RHEA:23252]
